A KEGG organism pathway
Organism: Micromonospora sp. HM134 (Prokaryotes > Bacteria > Actinomycetota > Micromonospora)
Genes are placed on KEGG's reference pathway by orthology. The organism may not use every step.

Reaction sequence 1:
Step 1: D-Glyceraldehyde 3-phosphate + Pyruvate <=> 1-Deoxy-D-xylulose 5-phosphate. Pyruvate + D-Glyceraldehyde 3-phosphate <=> 1-Deoxy-D-xylulose 5-phosphate + CO2 (R05636, EC 2.2.1.7). Catalysed by 1-deoxy-D-xylulose-5-phosphate synthase: dxs (FJK98_08425).
Step 2: 1-Deoxy-D-xylulose 5-phosphate => 2-C-Methyl-D-erythritol 4-phosphate. 2-C-Methyl-D-erythritol 4-phosphate + NADP+ <=> 1-Deoxy-D-xylulose 5-phosphate + NADPH + H+ (R05688, EC 1.1.1.267). Catalysed by 1-deoxy-D-xylulose-5-phosphate reductoisomerase: FJK98_07590.
Step 3: 2-C-Methyl-D-erythritol 4-phosphate => 4-(Cytidine 5'-diphospho)-2-C-methyl-D-erythritol. 2-C-Methyl-D-erythritol 4-phosphate + CTP <=> 4-(Cytidine 5'-diphospho)-2-C-methyl-D-erythritol + Diphosphate (R05633, EC 2.7.7.60). Catalysed by 2-C-methyl-D-erythritol 4-phosphate cytidylyltransferase: FJK98_30315.
Step 4: 4-(Cytidine 5'-diphospho)-2-C-methyl-D-erythritol => 2-Phospho-4-(cytidine 5'-diphospho)-2-C-methyl-D-erythritol. 4-(Cytidine 5'-diphospho)-2-C-methyl-D-erythritol + ATP <=> 2-Phospho-4-(cytidine 5'-diphospho)-2-C-methyl-D-erythritol + ADP (R05634, EC 2.7.1.148). Catalysed by 4-diphosphocytidyl-2-C-methyl-D-erythritol kinase: FJK98_04035.
Step 5: 2-Phospho-4-(cytidine 5'-diphospho)-2-C-methyl-D-erythritol => 2-C-Methyl-D-erythritol 2,4-cyclodiphosphate. 2-Phospho-4-(cytidine 5'-diphospho)-2-C-methyl-D-erythritol <=> 2-C-Methyl-D-erythritol 2,4-cyclodiphosphate + CMP (R05637, EC 4.6.1.12). Catalysed by 2-C-methyl-D-erythritol 2,4-cyclodiphosphate synthase: FJK98_30310.
Step 6: 2-C-Methyl-D-erythritol 2,4-cyclodiphosphate => 1-Hydroxy-2-methyl-2-butenyl 4-diphosphate. 2-C-Methyl-D-erythritol 2,4-cyclodiphosphate + 2 Reduced ferredoxin <=> 1-Hydroxy-2-methyl-2-butenyl 4-diphosphate + H2O + 2 Oxidized ferredoxin (R08689, EC 1.17.7.1). Catalysed by (E)-4-hydroxy-3-methylbut-2-enyl-diphosphate synthase: ispG (FJK98_07600). Alternatively: 1-Hydroxy-2-methyl-2-butenyl 4-diphosphate + H2O + Oxidized flavodoxin <=> 2-C-Methyl-D-erythritol 2,4-cyclodiphosphate + Reduced flavodoxin (R10859, EC 1.17.7.3). Catalysed by (E)-4-hydroxy-3-methylbut-2-enyl-diphosphate synthase: ispG.
Step 7: 1-Hydroxy-2-methyl-2-butenyl 4-diphosphate => Isopentenyl diphosphate. 1-Hydroxy-2-methyl-2-butenyl 4-diphosphate + 2 Reduced ferredoxin + 2 H+ <=> Isopentenyl diphosphate + 2 Oxidized ferredoxin + H2O (R05884, EC 1.17.7.4). Catalysed by 4-hydroxy-3-methylbut-2-en-1-yl diphosphate reductase: ispH (FJK98_31495), FJK98_04680.
Step 8: Isopentenyl diphosphate <=> Dimethylallyl diphosphate (R01123, EC 5.3.3.2). Catalysed by isopentenyl-diphosphate Delta-isomerase: FJK98_01105.

Reaction sequence 2:
Step 1: Dimethylallyl diphosphate + Isopentenyl diphosphate => Geranyl diphosphate. Dimethylallyl diphosphate + Isopentenyl diphosphate <=> Diphosphate + Geranyl diphosphate (R01658, EC 2.5.1.1). Catalysed by geranylgeranyl diphosphate synthase, type I: FJK98_13180, FJK98_31525, FJK98_23960, FJK98_25370, FJK98_01115; geranylgeranyl diphosphate synthase, type II: FJK98_09605.
Step 2: Geranyl diphosphate + Isopentenyl diphosphate => trans,trans-Farnesyl diphosphate. Geranyl diphosphate + Isopentenyl diphosphate <=> Diphosphate + trans,trans-Farnesyl diphosphate (R02003, EC 2.5.1.10). Catalysed by geranylgeranyl diphosphate synthase, type I: FJK98_13180, FJK98_31525, FJK98_23960, FJK98_25370, FJK98_01115; geranylgeranyl diphosphate synthase, type II: FJK98_09605.
Step 3: trans,trans-Farnesyl diphosphate + Isopentenyl diphosphate => Geranylgeranyl diphosphate. trans,trans-Farnesyl diphosphate + Isopentenyl diphosphate <=> Diphosphate + Geranylgeranyl diphosphate (R02061, EC 2.5.1.29). Catalysed by geranylgeranyl diphosphate synthase, type I: FJK98_13180, FJK98_31525, FJK98_23960, FJK98_25370, FJK98_01115; geranylgeranyl diphosphate synthase, type II: FJK98_09605.

Further reactions:
* Acetyl-CoA <=> Acetoacetyl-CoA. 2 Acetyl-CoA <=> CoA + Acetoacetyl-CoA (R00238, EC 2.3.1.9). Catalysed by acetyl-CoA C-acetyltransferase: FJK98_20470, FJK98_26765, FJK98_00930, FJK98_04855.
* Acetoacetyl-CoA + Acetyl-CoA => (S)-3-Hydroxy-3-methylglutaryl-CoA. (S)-3-Hydroxy-3-methylglutaryl-CoA + CoA <=> Acetyl-CoA + H2O + Acetoacetyl-CoA (R01978, EC 2.3.3.10). Catalysed by hydroxymethylglutaryl-CoA synthase: FJK98_20475.
* trans-Anhydromevalonate 5-phosphate => Isopentenyl phosphate. trans-Anhydromevalonate 5-phosphate <=> Isopentenyl phosphate + CO2 (R12895, EC 4.1.1.126). Catalysed by flavin prenyltransferase: FJK98_01665.
* Geranyl diphosphate + Isopentenyl diphosphate => 2-cis,6-trans-Farnesyl diphosphate. Geranyl diphosphate + Isopentenyl diphosphate <=> 2-cis,6-trans-Farnesyl diphosphate + Diphosphate (R08528, EC 2.5.1.68). Catalysed by short-chain Z-isoprenyl diphosphate synthase: FJK98_04565.
* 2-cis,6-trans-Farnesyl diphosphate => trans,polycis-Polyprenyl diphosphate. 2-cis,6-trans-Farnesyl diphosphate + n Isopentenyl diphosphate <=> n Diphosphate + trans,polycis-Polyprenyl diphosphate (R09731, EC 2.5.1.88). Catalysed by trans,polycis-polyprenyl diphosphate synthase: FJK98_25610.
* 1-Hydroxy-2-methyl-2-butenyl 4-diphosphate => Dimethylallyl diphosphate. Dimethylallyl diphosphate + 2 Oxidized ferredoxin + H2O <=> 1-Hydroxy-2-methyl-2-butenyl 4-diphosphate + 2 Reduced ferredoxin + 2 H+ (R08210, EC 1.17.7.4). Catalysed by 4-hydroxy-3-methylbut-2-en-1-yl diphosphate reductase: ispH, FJK98_04680.

Compounds on the reference map, across all species:
Pyruvate; Acetyl-CoA; D-Glyceraldehyde 3-phosphate; Isopentenyl diphosphate; Dimethylallyl diphosphate; Acetoacetyl-CoA; Geranyl diphosphate; Geranylgeranyl diphosphate; (S)-3-Hydroxy-3-methylglutaryl-CoA; (R)-Mevalonate; trans,trans-Farnesyl diphosphate; (R)-5-Phosphomevalonate; (2E,6E)-Farnesol; (R)-5-Diphosphomevalonate; all-trans-Hexaprenyl diphosphate; cis-1,4-Polyisoprene; 2-trans,6-trans-Farnesal; all-trans-Nonaprenyl diphosphate; all-trans-Octaprenyl diphosphate; all-trans-Heptaprenyl diphosphate; Protein C-terminal S-farnesyl-L-cysteine; di-trans,poly-cis-Undecaprenyl diphosphate; Protein C-terminal S-farnesyl-L-cysteine methyl ester; Phytyl diphosphate; ditrans,polycis-Polyprenyl diphosphate; Polyprenol; 2-C-Methyl-D-erythritol 4-phosphate; 4-(Cytidine 5'-diphospho)-2-C-methyl-D-erythritol; 2-Phospho-4-(cytidine 5'-diphospho)-2-C-methyl-D-erythritol; 1-Deoxy-D-xylulose 5-phosphate; 2-C-Methyl-D-erythritol 2,4-cyclodiphosphate; 1-Hydroxy-2-methyl-2-butenyl 4-diphosphate; Isoprene; 2-cis,6-trans-Farnesyl diphosphate; all-trans-Decaprenyl diphosphate; trans,octacis-Decaprenyl diphosphate; Farnesylcysteine; 2-cis,6-cis-Farnesyl diphosphate; tritrans,heptacis-Undecaprenyl diphosphate; trans,polycis-Polyprenyl diphosphate; S-Farnesyl protein; trans,trans-Farnesyl phosphate; Isopentenyl phosphate; (R)-Mevalonate 3-phosphate; (R)-Mevalonate 3,5-bisphosphate; trans-Anhydromevalonate 5-phosphate

Name of this pathway: Terpenoid backbone biosynthesis - Micromonospora sp. HM134
KEGG pathway mich00900
Class: Metabolism > Metabolism of terpenoids and polyketides

Terpenoids, also known as isoprenoids, are a large class of natural products consisting of isoprene (C5) units. There are two biosynthetic pathways, the mevalonate pathway and the non-mevalonate pathway or the MEP/DOXP pathway, for the terpenoid building blocks: isopentenyl diphosphate (IPP) and dimethylallyl diphosphate (DMAPP). The action of prenyltransferases then generates higher-order building blocks: geranyl diphosphate (GPP), farsenyl diphosphate (FPP), and geranylgeranyl diphosphate (GGPP), which are the precursors of monoterpenoids (C10), sesquiterpenoids (C15), and diterpenoids (C20), respectively. Condensation of these building blocks gives rise to the precursors of sterols (C30) and carotenoids (C40). The MEP/DOXP pathway is absent in higher animals and fungi, but in green plants the MEP/DOXP and mevalonate pathways co-exist in separate cellular compartments. The MEP/DOXP pathway, operating in the plastids, is responsible for the formation of essential oil monoterpenes and linalyl acetate, some sesquiterpenes, diterpenes, and carotenoids and phytol. The mevalonate pathway, operating in the cytosol, gives rise to triterpenes, sterols, and most sesquiterpenes.

Modules complete in this genome:
* C10-C20 isoprenoid biosynthesis, bacteria (M00364)
* C10-C20 isoprenoid biosynthesis, archaea (M00365)
* C5 isoprenoid biosynthesis, non-mevalonate pathway (M00096)

Related pathways:
* Glycolysis / Gluconeogenesis; Ubiquinone and other terpenoid-quinone biosynthesis; Cysteine and methionine metabolism; Carotenoid biosynthesis; Sesquiterpenoid and triterpenoid biosynthesis
